Organism: Solanum lycopersicum
Source: MapMan bin assignment (MapMan store resource 539)

Genes assigned to this bin (6):
Solyc02g081300 LOC101267720 LOC543961 SUS4 LOC101255377 sus3

MapMan bin: Carbohydrate metabolism > sucrose metabolism > degradation > sucrose synthase
Identifier: 3.1.4.2
Parent bin: Carbohydrate metabolism > sucrose metabolism > degradation
